Two-component system - Photorhabdus laumondii subsp. laumondii TTO1
KEGG pathway plu02020
Organism: Photorhabdus laumondii subsp. laumondii TTO1 (Prokaryotes > Bacteria > Enterobacteria > Photorhabdus)
Projected from a reference pathway through KEGG orthologs, so not all of it need apply to this organism.
Class: Environmental Information Processing > Signal transduction

Two-component signal transduction systems enable bacteria to sense, respond, and adapt to changes in their environment or in their intracellular state. Each two-component system consists of a sensor protein-histidine kinase (HK) and a response regulator (RR). In the prototypical two-component pathway, the sensor HK phosphorylates its own conserved His residue in response to a signal(s) in the environment. Subsequently, the phosphoryl group of HK is transferred onto a specific Asp residue on the RR. The activated RR can then effect changes in cellular physiology, often by regulating gene expression. Two-component pathways thus often enable cells to sense and respond to stimuli by inducing changes in transcription.

Interactions and regulation (reference wiring, genes placed by orthology):
  Orthophosphate is linked to phoR (relation type not given).
  phoR activates phoB by phosphorylation.
  phoB induces expression of phoA.
  Nitrate/Nitrite is linked to unnamed protein product (relation type not given).
  Magnesium cation is linked to phoQ (relation type not given).
  phoQ activates phoP by phosphorylation.
  phoP induces expression of unnamed protein product.
  Polymyxin B is linked to phoQ (relation type not given).
  Potassium cation is linked to envZ (relation type not given).
  envZ activates ompR by phosphorylation.
  ompR induces expression of ompN/unnamed protein product.
  D-Glucose 6-phosphate is linked to uhpC (relation type not given).
  L-Fucose is linked to uhpB (relation type not given).
  uhpB activates uhpA by phosphorylation.
  cpxA activates cpxR by phosphorylation.
  D-Glucose is linked to the complex of rcsC + rcsF (relation type not given).
  The complex of rcsC + rcsF activates unnamed protein product by phosphorylation.
  unnamed protein product activates rcsB/bvgR by phosphorylation.
  unnamed protein product activates uvrY.
  csrA induces expression of barA.
  barA activates uvrY by phosphorylation.
  baeS activates baeR by phosphorylation.
  baeR represses expression of unnamed protein product.
  Potassium cation activates kdpD.
  kdpD activates kdpE by phosphorylation.
  kdpE induces expression of kdpA, kdpB and kdpC.
  Ubiquinone/Menaquinone/2-Demethylmenaquinone inhibits arcB.
  arcB activates arcA by phosphorylation.
  tctE activates tctD by phosphorylation.
  tctD induces expression of tctA, tctB and tctC.
  glnD activates glnB.
  glnB activates glnL.
  glnL activates glnG by phosphorylation.
  glnG induces expression of glnA.
  Nitrogen is linked to glnL (relation type not given).
  Succinate/(S)-Malate/L-Aspartate is linked to unnamed protein product (relation type not given).
  unnamed protein product activates the complex of unnamed protein product + rpoN by phosphorylation.
  The complex of cheA + cheD/unnamed protein product + cheW activates cheY and cheB by phosphorylation.
  cheB inhibits cheD/unnamed protein product by demethylation.
  cheR activates cheD/unnamed protein product by methylation.
  flgM inhibits fliA.

Genes:
  phoR (plu3910): phosphate regulon sensor protein [K07636; EC 2.7.13.3]
  phoB (plu3911): phosphate regulon transcriptional regulatory protein [K07657]
  phoA (plu4256): alkaline phosphatase precursor (APASE) [K01077; EC 3.1.3.1]
  pstS (plu0214): Phosphate-binding periplasmic protein precursor PstS [K02040]
  phoQ (plu2808): Two-component sensor kinase PhoQ [K07637; EC 2.7.13.3]
  phoP (plu2807): Two-component response regulator PhoP [K07660]
  unnamed protein product (plu1967): Similar to putative PagC-like membrane protein (virulence-related membrane protein) of Escherichia coli O157:H7 [K07804]
  envZ (plu0213): osmolarity sensor protein [K07638; EC 2.7.13.3]
  ompR (plu0212): Two-component response regulator [K07659]
  ompN (plu1751): Outer membrane protein N precursor (Porin OmpN) [K09476]
  unnamed protein product (plu1752): Highly similar to outer membrane protein N precursor (Porin OmpN) [K09476]
  cpxA (plu4795): Two-component sensor kinase [K07640; EC 2.7.13.3]
  cpxR (plu4794): Two-component response regulator [K07662]
  baeS (plu2777): two-component sensor kinase [K07642; EC 2.7.13.3]
  baeR (plu2778): two-component response regulator [K07664]
  unnamed protein product (plu2774): Similar to putative membrane protein YegM of Escherichia coli [K07799]
  unnamed protein product (plu2775): Highly similar to unknown protein YegN of Escherichia coli, putative acriflavin resistance protein D [K07788]
  unnamed protein product (plu2776): Highly similar to unknown protein YegO of Escherichia coli, putative acriflavin resistance protein F [K07789]
  pbgP1 (plu2660): PbgP1 protein [K07806; EC 2.6.1.87]
  flhD (plu1847): flagellar transcriptional activator [K02403]
  flhC (plu1848): flagellum biosynthesis transcription activator [K02402]
  fliC (plu1954): Flagellin [K02406]
  fliA (plu1955): RNA polymerase sigma factor for flagellar operon (Sigma-F factor) (Sigma-27) (Sigma-28) [K02405]
  motA (plu1849): chemotaxis protein [K02556]
  kdpD (plu1417): sensor protein (histidine kinase) [K07646; EC 2.7.13.3]
  kdpE (plu1416): transcriptional regulatory protein of kdp operon [K07667]
  kdpA (plu1420): potassium-transporting ATPase A chain [K01546]
  kdpB (plu1419): potassium-transporting ATPase B chain [K01547; EC 7.2.2.6]
  kdpC (plu1418): potassium-transporting ATPase C chain [K01548]
  arcB (plu4008): aerobic respiration control sensor protein [K07648; EC 2.7.13.3]
  arcA (plu0562): negative response regulator of genes in aerobic pathways, (sensors, ArcB and CpxA) (dye resistance protein) [K07773]
  tctE (plu3178): Two-component sensor kinase [K07649; EC 2.7.13.3]
  tctD (plu3179): Two-component response regulator [K07774]
  tctA (plu3183): TctA protein [K07793]
  tctB (plu3182): TctB protein [K07794]
  tctC (plu3181): TctC protein [K07795]
  dnaA (plu0001): Chromosomal replication initiator protein DnaA [K02313]
  dltA (plu4384): D-alanine-activating enzyme (DAE) (D-alanine-D-alanyl carrier protein ligase) (DCL) [K03367; EC 6.1.1.13]
  dltB (plu4383): DltB protein for D-alanine esterification of lipoteichoic acid and wall teichoic acid [K03739]
  dltC (plu4381): D-alanine carrier protein DltC [K14188; EC 6.1.1.13]
  dltD (plu4382): DltD protein for D-alanine esterification of lipoteichoic acid and wall teichoic acid [K03740]
  maeA (plu1546): malate dehydrogenase (oxaloacetate-decarboxylating) [K00027; EC 1.1.1.38]
  unnamed protein product (plu2041): Similar to nitrate/nitrite sensor protein NarX [K07673; EC 2.7.13.3]
  narP (plu2720): Nitrate/nitrite response regulator protein NarP [K07685]
  frdA (plu4124): fumarate reductase flavoprotein subunit [K00244; EC 1.3.5.1]
  frdB (plu4125): fumarate reductase iron-sulfur protein [K00245; EC 1.3.5.1]
  frdC (plu4126): fumarate reductase 15 kDa hydrophobic protein [K00246]
  frdD (plu4127): fumarate reductase 13 kDa hydrophobic protein [K00247]
  uhpC (plu0813): Regulatory protein UhpC [K07783]
  uhpB (plu0814): Two-component sensor histidine kinase UhpB, phosphorylates UhpA [K20263; EC 2.7.13.3]
  uhpA (plu0815): Two-component response regulator. Hexose phosphate transport system regulatory protein UhpA. [K20264]
  rcsF (plu0694): Exopolysaccharide synthesis regulatory protein RcsF [K06080]
  rcsC (plu3049): sensor protein (capsular synthesis regulator component C) [K07677; EC 2.7.13.3]
  unnamed protein product (plu3047): Similar to putative 2-component sensor histidine kinase protein YojN of Escherichia coli [K07676; EC 2.7.13.3]
  rcsB (plu3048): capsular synthesis regulator component B [K07687]
  bvgR (plu2285): Two-component response regulator BvgR protein [K07687]
  barA (plu0908): Sensor protein BarA [K07678; EC 2.7.13.3]
  uvrY (plu2028): Transcription regulator [K07689]
  unnamed protein product (plu0320): Similar to probable transcription regulator SdiA of Escherichia coli [K07782]
  csrA (plu1251): carbon storage regulator homolog [K03563]
  bvgS (plu2284): Virulence sensor protein BvgS precursor [K07679; EC 2.7.13.3]
  ampC (plu0831): beta-lactamase class C (cephalosporinase) [K01467; EC 3.5.2.6]
  unnamed protein product (plu0266): Similar to putative fimbrial chaperone [K07346]
  unnamed protein product (plu0789): Similar to putative fimbrial chaperone [K07346]
  unnamed protein product (plu0787): Similar to putative fimbrial chaperone [K07346]
  unnamed protein product (plu0780): Similar to putative fimbrial chaperone [K07346]
  unnamed protein product (plu0782): Similar to putative fimbrial chaperone [K07346]
  unnamed protein product (plu3631): Similar to probable fimbrial chaperone YcbR precursor of Escherichia coli [K07346]
  unnamed protein product (plu2157): Similar to hypothetical outer membrane usher protein YraJ precursor of Escherichia coli [K07347]
  unnamed protein product (plu0268): Similar to outer membrane usher protein precursor [K07347]
  unnamed protein product (plu0505): Similar to outer membrane usher protein precursor [K07347]
  unnamed protein product (plu0791): Similar to outer membrane usher protein precursor [K07347]
  unnamed protein product (plu0784): Similar to outer membrane usher protein precursor [K07347]
  phfD (plu0995): Similar to outer membrane usher protein precursor [K07347]
  glnD (plu0670): uridylyltransferase [K00990; EC 2.7.7.59]
  glnB (plu3309): nitrogen regulatory protein P-II.1 [K04751]
  glnL (plu0236): Nitrogen regulation protein [K07708; EC 2.7.13.3]
  glnG (plu0235): Nitrogen regulation protein [K07712]
  glnA (plu0237): glutamine synthetase (glutamate--ammonia ligase) [K01915; EC 6.3.1.2]
  atoD (plu3799): acetate CoA-transferase alpha subunit (acetyl-CoA:acetoacetate CoA transferase alpha subunit) [K01034; EC 2.8.3.8, 2.8.3.9]
  atoA (plu3800): acetate CoA-transferase beta subunit (acetyl-CoA:acetoacetate CoA transferase beta subunit) [K01035; EC 2.8.3.8, 2.8.3.9]
  unnamed protein product (plu0102): Similar to two-component sensor kinase [K10125; EC 2.7.13.3]
  dctA (plu3205): C4-dicarboxylate transport protein [K11103]
  rpoN (plu4041): RNA polymerase sigma-54 factor [K03092]
  unnamed protein product (plu3313): Highly similar to putative sensor-like histidine kinase (two-component sensor protein kinase) YfhK of Escherichia coli [K07711; EC 2.7.13.3]
  unnamed protein product (plu3311): Highly similar to putative 2-component transcriptional regulator YfhA of Escherichia coli [K07715]
  cheR (plu1855): Chemotaxis protein methyltransferase [K00575; EC 2.1.1.80]
  cheD (plu1853): Methyl-accepting chemotaxis protein I (MCP-I) (Serine chemoreceptor protein) [K05874]
  unnamed protein product (plu1854): Similar to methyl-accepting chemotaxis protein I (MCP-I) (Serine chemoreceptor protein) [K05877]
  cheW (plu1852): purine binding chemotaxis protein [K03408]
  cheA (plu1851): Chemotaxis protein cheA [K03407; EC 2.7.13.3]
  cheY (plu1857): Chemotaxis protein CheY [K03413]
  cheB (plu1856): Protein-glutamate methylesterase CheB [K03412; EC 3.1.1.61, 3.5.1.44]
  luxC (plu2079): Fatty acid reductase [K03400; EC 1.2.1.50]
  luxD (plu2080): Acyl transferase [K15853; EC 2.3.1.-]
  luxA (plu2081): Alkanal monooxygenase alpha chain (Bacterial luciferase alpha chain) [K00494; EC 1.14.14.3]
  luxB (plu2082): Alkanal monooxygenase beta chain (luciferase beta subunit) [K15854; EC 1.14.14.3]
  luxE (plu2083): Acyl-protein synthetase (long-chain-fatty-acid-luciferin-component ligase) [K06046; EC 6.2.1.19]
  unnamed protein product (plu4672): Some similarities with long-chain-fatty-acid-luciferin-component ligase [K06046; EC 6.2.1.19]
  unnamed protein product (plu0103): Similar to two-component response regulator [K13041]
  gltL (plu1304): Glutamate/aspartate transport ATP-binding protein GltL [K10004; EC 7.4.2.1]
  gltK (plu1305): Glutamate/aspartate transport system permease protein GltK [K10002]
  gltJ (plu1306): Glutamate/aspartate transport system permease protein GltJ [K10003]
  gltI (plu1307): Glutamate/aspartate transport system permease protein GltI [K10001]
  crp (plu0395): Catabolite gene activator (cAMP receptor protein) (cAMP-regulatory protein) [K10914]
  unnamed protein product (plu1172): Highly similar to probable glutaminase YneH of Escherichia coli [K01425; EC 3.5.1.2]
  cydA (plu1449): Cytochrome D ubiquinol oxidase subunit I (Cytochrome BD-I oxidase subunit I) [K00425; EC 7.1.1.7]
  unnamed protein product (plu2043): Similar to quinol oxidase subunit I [K00425; EC 7.1.1.7]
  cydB (plu1450): Cytochrome D ubiquinol oxidase subunit II (Cytochrome BD-I oxidase subunit II) [K00426; EC 7.1.1.7]
  unnamed protein product (plu2042): Similar to quinol oxidase subunit II [K00426; EC 7.1.1.7]
  rtxB (plu1333): RTX toxin ABC transporter (IM-ABC) protein RtxB [K12530]
  unnamed protein product (plu3125): Similar to toxin secretion transporter [K12530]
  rtxD (plu1332): RTX toxin ABC transporter protein (MFP) RtxD [K12532]
  unnamed protein product (plu3126): Similar to toxin secretion transporter (Membrane Fusion Protein (MFP)) [K12532]
  unnamed protein product (plu1331): Similar to unknown protein VC1446 of Vibrio cholerae, probable RTX toxin ABC transporter (IM-ABC) protein [K12531]
  unnamed protein product (plu3127): Similar to toxin secretion transporter [K12531]
  tolC (plu3954): Outer membrane protein precursor TolC [K12340]
  unnamed protein product (plu2646): Similar to Outer Membrane Factor (OMF) of ABC transport system [K12340]
  mcf (plu4142): Mcf protein [K19615]
  unnamed protein product (plu3128): Some similarities with different toxins (mcf_like protein) [K19615]
  unnamed protein product (plu3745): Similar to putative polysaccharide export protein YccZ precursor [K01991]
  wzb (plu3744): Low molecular weight protein-tyrosine-phosphatase Wzb [K25307; EC 3.1.3.48]
  wzc (plu3743): Tyrosine-protein kinase Wzc [K16692; EC 2.7.10.3]
  wecB (plu4660): UDP-N-acetylglucosamine 2-epimerase (UDP-GlcNAc-2-epimerase) [K01791; EC 5.1.3.14]
  wecC (plu4659): UDP-N-acetyl-D-mannosaminuronic acid dehydrogenase (UDP-ManNAca dehydrogenase) [K02472; EC 1.1.1.336]
  unnamed protein product (plu1235): Similar to sigma-70 factor, ECF subfamily [K23514]
  fecI (plu4444): Probable RNA polymerase sigma factor FecI [K23514]
  fecR (plu4445): Protein fecR [K07165]
  unnamed protein product (plu0740): Some similarities with probable transmembrane sensor [K07165]
  flgM (plu1913): Negative regulator of flagellin synthesis (Anti-sigma-28 factor) FlgM [K02398]
